# Pyruvate metabolism - Bacillus amyloliquefaciens XH7
KEGG pathway bxh00620
Organism: Bacillus amyloliquefaciens XH7 (Prokaryotes > Bacteria > Bacilli > Bacillus)
The steps and any description are KEGG's general ones. This genome's genes are matched to them by orthology.
Class: Metabolism > Carbohydrate metabolism

## Pyruvate oxidation, pyruvate => acetyl-CoA (module M00307, complete in this genome)
Step 1: Pyruvate + Thiamin diphosphate => 2-(alpha-Hydroxyethyl)thiamine diphosphate. Pyruvate + Thiamin diphosphate <=> 2-(alpha-Hydroxyethyl)thiamine diphosphate + CO2 (R00014, EC 1.2.4.1). Catalysed by pyruvate dehydrogenase E1 component subunit alpha: pdhA (BAXH7_02010); pyruvate dehydrogenase E1 component subunit beta: pdhB (BAXH7_02009).
Step 2: 2-(alpha-Hydroxyethyl)thiamine diphosphate + Enzyme N6-(lipoyl)lysine <=> [Dihydrolipoyllysine-residue acetyltransferase] S-acetyldihydrolipoyllysine + Thiamin diphosphate (R03270, EC 1.2.4.1). Catalysed by pyruvate dehydrogenase E1 component subunit alpha: pdhA; pyruvate dehydrogenase E1 component subunit beta: pdhB.
Step 3: [Dihydrolipoyllysine-residue acetyltransferase] S-acetyldihydrolipoyllysine <=> Acetyl-CoA + Enzyme N6-(dihydrolipoyl)lysine. Acetyl-CoA + Enzyme N6-(dihydrolipoyl)lysine <=> CoA + [Dihydrolipoyllysine-residue acetyltransferase] S-acetyldihydrolipoyllysine (R02569, EC 2.3.1.12). Catalysed by pyruvate dehydrogenase E2 component (dihydrolipoyllysine-residue acetyltransferase): acoC (BAXH7_00786), pdhC (BAXH7_02008).
* Alternative to steps 1-3: Pyruvate => Acetyl-CoA. Pyruvate + CoA + NAD+ <=> Acetyl-CoA + CO2 + NADH + H+ (R00209, EC 1.2.1.104). Catalysed by pyruvate dehydrogenase E1 component subunit alpha: pdhA; pyruvate dehydrogenase E1 component subunit beta: pdhB; dihydrolipoyl dehydrogenase: acoL (BAXH7_00787), pdhD (BAXH7_02007), lpdV (BAXH7_02515); pyruvate dehydrogenase E2 component (dihydrolipoyllysine-residue acetyltransferase): acoC, pdhC.
Step 4: Enzyme N6-(dihydrolipoyl)lysine <=> Enzyme N6-(lipoyl)lysine. Enzyme N6-(dihydrolipoyl)lysine + NAD+ <=> Enzyme N6-(lipoyl)lysine + NADH + H+ (R07618, EC 1.8.1.4). Catalysed by dihydrolipoyl dehydrogenase: acoL, pdhD, lpdV.

## Phosphate acetyltransferase-acetate kinase pathway, acetyl-CoA => acetate (module M00579, complete in this genome)
Step 1: Acetyl-CoA <=> Acetyl phosphate. Acetyl-CoA + Orthophosphate <=> CoA + Acetyl phosphate (R00230, EC 2.3.1.8). Catalysed by phosphate acetyltransferase: eutD (BAXH7_03902).
Step 2: Acetyl phosphate <=> Acetate. ATP + Acetate <=> ADP + Acetyl phosphate (R00315, EC 2.7.2.1). Catalysed by acetate kinase: ackA (BAXH7_02953).

## Further reactions
* Oxaloacetate <=> (S)-Malate. (S)-Malate + NAD+ <=> Oxaloacetate + NADH + H+ (R00342, EC 1.1.1.37). Catalysed by malate dehydrogenase: mdh (BAXH7_02928).
* Phosphoenolpyruvate => Pyruvate. ATP + Pyruvate <=> ADP + Phosphoenolpyruvate (R00200, EC 2.7.1.40). Catalysed by pyruvate kinase: pyk (BAXH7_02934).
* Pyruvate => Acetyl phosphate. Pyruvate + Orthophosphate + Oxygen <=> Acetyl phosphate + Hydrogen peroxide + CO2 (R00207, EC 1.2.3.3). Catalysed by pyruvate oxidase: ydaP (BAXH7_00421).
* Acetyl phosphate => Acetate. Acetyl phosphate + H2O <=> Acetate + Orthophosphate (R00317, EC 3.6.1.7). Catalysed by acylphosphatase: yflL (BAXH7_00732).
* Acetate <=> Acetyl adenylate. ATP + Acetate <=> Diphosphate + Acetyl adenylate (R00316, EC 6.2.1.1). Catalysed by acetyl-CoA synthetase: ytcI (BAXH7_02962), acsA (BAXH7_02990).
* Acetyl adenylate <=> Acetyl-CoA. Acetyl adenylate + CoA <=> AMP + Acetyl-CoA (R00236, EC 6.2.1.1). Catalysed by acetyl-CoA synthetase: ytcI, acsA.
* Acetyl-CoA => Acetoacetyl-CoA. 2 Acetyl-CoA <=> CoA + Acetoacetyl-CoA (R00238, EC 2.3.1.9). Catalysed by acetyl-CoA C-acetyltransferase: yhfS (BAXH7_01016), mmgA (BAXH7_02526).
* (S)-Malate <=> Pyruvate. (S)-Malate + NAD+ <=> Pyruvate + CO2 + NADH + H+ (R00214, EC 1.1.1.38). Catalysed by malate dehydrogenase (oxaloacetate-decarboxylating): mleA (BAXH7_02462), ytsJ (BAXH7_02939), malS (BAXH7_03011), ywkA (BAXH7_03842).
* Pyruvate => Oxaloacetate. ATP + Pyruvate + HCO3- <=> ADP + Orthophosphate + Oxaloacetate (R00344, EC 6.4.1.1). Catalysed by pyruvate carboxylase: pycA (BAXH7_01982).
* Acetyl-CoA => Malonyl-CoA. ATP + Acetyl-CoA + HCO3- <=> ADP + Orthophosphate + Malonyl-CoA (R00742, EC 6.4.1.2). Catalysed by acetyl-CoA carboxylase, biotin carboxylase subunit: yngH (BAXH7_01598), accC (BAXH7_02553); acetyl-CoA carboxylase carboxyl transferase subunit alpha: accA (BAXH7_02936); acetyl-CoA carboxylase carboxyl transferase subunit beta: accD (BAXH7_02937); acetyl-CoA carboxylase biotin carboxyl carrier protein: BAXH7_01599, accB (BAXH7_02554).
* Acetyl-CoA => alpha-Isopropylmalate. alpha-Isopropylmalate + CoA <=> Acetyl-CoA + 3-Methyl-2-oxobutanoic acid + H2O (R01213, EC 2.3.3.13). Catalysed by 2-isopropylmalate synthase: leuA (BAXH7_02843).
* Oxaloacetate <=> Phosphoenolpyruvate. ATP + Oxaloacetate <=> ADP + Phosphoenolpyruvate + CO2 (R00341, EC 4.1.1.49). Catalysed by phosphoenolpyruvate carboxykinase (ATP): pckA (BAXH7_03068).
* Phosphoenolpyruvate => Pyruvate. Nucleoside triphosphate + Pyruvate <=> NDP + Phosphoenolpyruvate (R02320, EC 2.7.1.40). Catalysed by pyruvate kinase: pyk.
* (S)-Malate <=> Fumarate. (S)-Malate <=> Fumarate + H2O (R01082, EC 4.2.1.2). Catalysed by fumarate hydratase, class II: fumC (BAXH7_03415).
* (S)-Lactate => Acetate. (S)-Lactate + Oxygen <=> Acetate + CO2 + H2O (R00319, EC 1.13.12.4). Catalysed by lactate 2-monooxygenase: BAXH7_01458.
* (S)-Lactate <=> Pyruvate. (S)-Lactate + NAD+ <=> Pyruvate + NADH + H+ (R00703, EC 1.1.1.27). Catalysed by L-lactate dehydrogenase: ldh (BAXH7_00291).
* Ethanol <=> Acetaldehyde. Ethanol + NADP+ <=> Acetaldehyde + NADPH + H+ (R00746, EC 1.1.1.2). Catalysed by alcohol dehydrogenase (NADP+): adhA (BAXH7_00519).
* Acetaldehyde <=> Acetate. Acetaldehyde + NAD+ + H2O <=> Acetate + NADH + H+ (R00710, EC 1.2.1.3). Catalysed by aldehyde dehydrogenase (NAD+): dhaS (BAXH7_01527), aldX (BAXH7_04120).
* Ethanol <=> Acetaldehyde. Ethanol + NAD+ <=> Acetaldehyde + NADH + H+ (R00754, EC 1.1.1.1). Catalysed by S-(hydroxymethyl)glutathione dehydrogenase / alcohol dehydrogenase: BAXH7_00314, adhB (BAXH7_00533); alcohol dehydrogenase, propanol-preferring: BAXH7_01690.
* (R)-S-Lactoylglutathione => (R)-Lactate. (R)-S-Lactoylglutathione + H2O <=> Glutathione + (R)-Lactate (R01736, EC 3.1.2.6). Catalysed by hydroxyacylglutathione hydrolase: yqgX (BAXH7_02600).
* Methylglyoxal <=> (S)-Lactaldehyde. (S)-Lactaldehyde + NADP+ <=> Methylglyoxal + NADPH + H+ (R02260, EC 1.1.1.283). Catalysed by methylglyoxal/glyoxal reductase: ytbE (BAXH7_02921), yvgN (BAXH7_03457).
* (R)-S-Lactoylglutathione <=> Methylglyoxal. (R)-S-Lactoylglutathione <=> Glutathione + Methylglyoxal (R02530, EC 4.4.1.5). Catalysed by lactoylglutathione lyase: BAXH7_01480, ywbC (BAXH7_03983), yyaH (BAXH7_04215).

## Other genes on the map
* yvcT (BAXH7_03597): putative 2-hydroxyacid dehydrogenase [K00090; EC 1.1.1.79, 1.1.1.81, 1.1.1.215]
* yisK (BAXH7_01057): putative catabolic enzyme [K29029; EC 5.3.2.2]

## Compounds on the reference map, across all species
Pyruvate; Acetyl-CoA; Acetate; Oxaloacetate; Succinate; Formate; Thiamin diphosphate; Phosphoenolpyruvate; Malonyl-CoA; Acetaldehyde; Fumarate; (S)-Malate; (S)-Lactate; Acetyl phosphate; (R)-Lactate; Acetoacetyl-CoA; (S)-Lactaldehyde; Ethanol; Methylglyoxal; (R)-Lactaldehyde; (R)-2-Hydroxybutane-1,2,4-tricarboxylate; (R)-2-Ethylmalate; alpha-Isopropylmalate; Acetylenedicarboxylate; (R)-S-Lactoylglutathione; 2-Hydroxyethylenedicarboxylate; 2-(alpha-Hydroxyethyl)thiamine diphosphate; Acetyl adenylate; 2-Propylmalate; Enzyme N6-(lipoyl)lysine; Enzyme N6-(dihydrolipoyl)lysine; [Dihydrolipoyllysine-residue acetyltransferase] S-acetyldihydrolipoyllysine

## Modules complete in this genome
* Phosphate acetyltransferase-acetate kinase pathway, acetyl-CoA => acetate (M00579)
* Pyruvate oxidation, pyruvate => acetyl-CoA (M00307)

## Related pathways
* Glycolysis / Gluconeogenesis; Citrate cycle (TCA cycle); Fatty acid biosynthesis; Alanine, aspartate and glutamate metabolism; Glycine, serine and threonine metabolism; Valine, leucine and isoleucine biosynthesis; Lysine biosynthesis; Glyoxylate and dicarboxylate metabolism; Propanoate metabolism; Butanoate metabolism; Nicotinate and nicotinamide metabolism
